O-Antigen nucleotide sugar biosynthesis - Mycobacterium shottsii
KEGG pathway msho00541
Organism: Mycobacterium shottsii (Prokaryotes > Bacteria > Actinomycetota > Mycobacterium)
Derived from the reference map by orthology, which does not show that the pathway is active here.
Class: Metabolism > Glycan biosynthesis and metabolism

The O-antigen is a repetitive glycan polymer with a repeat unit of two to six sugar residues, and comprises the outermost and immunogenic domain of the lipopolysaccharide (map00540). Most of the sugar residues are derived from nucleotide sugars and the genes for their biosynthesis seem to be well conserved among Gram-negative bacterial species. They include UDP-sugars synthesized from Glc-1P via UDP-Glc or from GlcNAc-1P via UDP-GlcNAc, GDP-sugars synthesized from Fru-6P via GDP-Man, and dTDP-sugars and CDP-sugars synthesized from Glc-1P via dTDP-Glc and CDP-Glc, respectively. CMP-sugars are also synthesized from UDP-GlcNAc. The O-antigen nucleotide sugar biosynthesis genes often form gene clusters with glycosyltransferase genes and other processing genes such as for translocation and polymerization.

## dTDP-L-Rha biosynthesis, Glc-1P => dTDP-L-Rha (module M00793, complete in this genome)
1) D-Glucose 1-phosphate => dTDP-glucose. dTTP + D-Glucose 1-phosphate <=> Diphosphate + dTDP-glucose (R02328, EC 2.7.7.24). Catalysed by glucose-1-phosphate thymidylyltransferase: rmlA (MSHO_23330).
2) dTDP-glucose => dTDP-4-oxo-6-deoxy-D-glucose. dTDP-glucose <=> dTDP-4-oxo-6-deoxy-D-glucose + H2O (R06513, EC 4.2.1.46). Catalysed by dTDP-glucose 4,6-dehydratase: MSHO_08740, rmlB1 (MSHO_28810).
3) dTDP-4-oxo-6-deoxy-D-glucose <=> dTDP-4-dehydro-beta-L-rhamnose (R06514, EC 5.1.3.13). Catalysed by dTDP-4-dehydrorhamnose 3,5-epimerase: rmlC (MSHO_28800).
4) dTDP-4-dehydro-beta-L-rhamnose => dTDP-L-rhamnose. dTDP-L-rhamnose + NADP+ <=> dTDP-4-dehydro-beta-L-rhamnose + NADPH + H+ (R02777, EC 1.1.1.133). Catalysed by dTDP-4-dehydrorhamnose reductase: rmlD (MSHO_60350).

## Further reactions
* UDP-glucose => UDP-glucuronate. UDP-glucose + H2O + 2 NAD+ <=> UDP-glucuronate + 2 NADH + 2 H+ (R00286, EC 1.1.1.22). Catalysed by UDPglucose 6-dehydrogenase: udgA (MSHO_23300).
* Sedoheptulose 7-phosphate <=> D-glycero-beta-D-manno-Heptose 7-phosphate (R05645, EC 5.3.1.28). Catalysed by D-sedoheptulose 7-phosphate isomerase: gmhA (MSHO_53540).
* Sedoheptulose 7-phosphate <=> D-glycero-alpha-D-manno-Heptose 7-phosphate (R09769, EC 5.3.1.28). Catalysed by D-sedoheptulose 7-phosphate isomerase: gmhA.
* D-Mannose 1-phosphate <=> GDP-mannose. GTP + D-Mannose 1-phosphate <=> Diphosphate + GDP-mannose (R00885, EC 2.7.7.13). Catalysed by mannose-1-phosphate guanylyltransferase: rmlA2 (MSHO_60330).
* D-Glucose 1-phosphate <=> UDP-glucose. UTP + D-Glucose 1-phosphate <=> Diphosphate + UDP-glucose (R00289, EC 2.7.7.9). Catalysed by UTP--glucose-1-phosphate uridylyltransferase: galU (MSHO_03270).
* N-Acetyl-alpha-D-glucosamine 1-phosphate => UDP-N-acetyl-alpha-D-glucosamine. UTP + N-Acetyl-alpha-D-glucosamine 1-phosphate <=> Diphosphate + UDP-N-acetyl-alpha-D-glucosamine (R00416, EC 2.7.7.23). Catalysed by bifunctional UDP-N-acetylglucosamine pyrophosphorylase / glucosamine-1-phosphate N-acetyltransferase: glmU (MSHO_02590).

## Compounds on the reference map, across all species
UDP-glucose; UDP-N-acetyl-alpha-D-glucosamine; UDP-alpha-D-galactose; D-Fructose 6-phosphate; GDP-mannose; D-Glucose 1-phosphate; CMP-N-acetylneuraminate; UDP-glucuronate; UDP-N-acetyl-D-galactosamine; N-Acetylneuraminate; D-Mannose 6-phosphate; GDP-L-fucose; CDP-glucose; UDP-D-galacturonate; D-Mannose 1-phosphate; N-Acetyl-D-mannosamine; dTDP-4-dehydro-beta-L-rhamnose; dTDP-glucose; UDP-N-acetyl-D-mannosamine; CDP-4-dehydro-6-deoxy-D-glucose; GDP-4-dehydro-6-deoxy-D-mannose; CDP-abequose; UDP-L-iduronate; GDP-6-deoxy-D-talose; GDP-6-deoxy-D-mannose; dTDP-6-deoxy-beta-L-talose; dTDP-L-rhamnose; CDP-3,6-dideoxy-D-glucose; CDP-3,6-dideoxy-D-mannose; UDP-alpha-D-galactofuranose; dTDP-4-amino-4,6-dideoxy-D-glucose; CDP-4-dehydro-3,6-dideoxy-D-glucose; dTDP-4-amino-4,6-dideoxy-D-galactose; N-Acetyl-alpha-D-glucosamine 1-phosphate; UDP-N-acetyl-2-amino-2-deoxy-D-glucuronate; UDP-2-acetamido-4-dehydro-2,6-dideoxyglucose; UDP-2-acetamido-4-amino-2,4,6-trideoxy-alpha-D-glucose; dTDP-4-acetamido-4,6-dideoxy-D-glucose; UDP-N-acetyl-D-mannosaminouronate; dTDP-D-fucose; dTDP-4-oxo-6-deoxy-D-glucose; dTDP-3-oxo-6-deoxy-D-glucose; dTDP-3-amino-3,6-dideoxy-D-glucose; UDP-N-acetyl-D-galactosaminuronic acid; CDP-4-dehydro-3,6-dideoxy-D-glucose epimer; CDP-ascarylose; UDP-2,3-diacetamido-2,3-dideoxy-alpha-D-glucuronate; UDP-2,3-diacetamido-2,3-dideoxy-alpha-D-mannuronate; UDP-2-acetamido-2,6-dideoxy-beta-L-arabino-hexos-4-ulose; dTDP-3-amino-3,6-dideoxy-alpha-D-galactopyranose; dTDP-3-dehydro-6-deoxy-alpha-D-galactopyranose; UDP-4-amino-4,6-dideoxy-N-acetyl-beta-L-altrosamine; UDP-2,4-bis(acetamido)-2,4,6-trideoxy-beta-L-altropyranose; 2,4-Bis(acetamido)-2,4,6-trideoxy-beta-L-altropyranose; Pseudaminic acid; CMP-pseudaminic acid; dTDP-3-acetamido-3,6-dideoxy-alpha-D-galactopyranose; UDP-2-acetamido-3-amino-2,3-dideoxy-alpha-D-glucuronate; UDP-2-acetamido-2-deoxy-alpha-D-ribo-hex-3-uluronate; dTDP-4-acetamido-4,6-dideoxy-alpha-D-galactose; GDP-4-dehydro-3,6-dideoxy-alpha-D-mannose; GDP-beta-L-colitose; GDP-4-amino-4,6-dideoxy-alpha-D-mannose; GDP-4-acetamido-4,6-dideoxy-alpha-D-mannose; dTDP-alpha-D-fucofuranose; UDP-2-acetamido-2,6-dideoxy-beta-L-talose; UDP-2-acetamido-2,6-dideoxy-beta-L-lyxo-4-hexulose; UDP-N-acetyl-beta-L-fucosamine; UDP-2-acetamido-2-deoxy-alpha-D-galacturonamide; UDP-2,3-dideoxy-2-acetamido-3-acetamidino-alpha-D-mannuronic acid; UDP-2-acetamido-4-(D-alanylamino)-2,4,6-trideoxy-alpha-D-glucopyranose; UDP-2-acetamido-4-(D-alanylamino)-2,4,6-trideoxy-alpha-D-mannopyranose; 2-Acetamido-4-(D-alanylamino)-2,4,6-trideoxy-D-mannopyranose; 5-N-Acetyl-7-N-(D-alanyl)-legionaminic acid; CMP-5-N-acetyl-7-N-(D-alanyl)-legionaminic acid; UDP-2,4-diacetamido-2,4,6-trideoxy-beta-L-idose; UDP-2,4-diacetamido-2,4,6-trideoxy-beta-L-gulose; 2,4-Diacetamido-2,4,6-trideoxy-beta-L-gulose; 5,7-Diacetamido-3,5,7,9-tetradeoxy-L-glycero-D-galacto-non-2-ulosonic acid; CMP-5,7-diacetamido-3,5,7,9-tetradeoxy-L-glycero-D-galacto-non-2-ulosonic acid; dTDP-3-acetamido-3,6-dideoxy-alpha-D-glucose; UDP-2-acetamido-2,6-dideoxy-beta-L-mannose; UDP-2-acetamido-2,6-dideoxy-beta-L-glucose; UDP-2-acetamido-2,6-dideoxy-alpha-D-galactose; UDP-2-acetamido-2,6-dideoxy-alpha-D-glucose; UDP-2,6-dideoxy-2-acetamidino-beta-L-galactose; UDP-4-amino-4,6-dideoxy-N-acetyl-beta-L-idosamine; GDP-N-formyl-alpha-D-perosamine; UDP-2-acetamido-4-amino-2,4,6-trideoxy-D-galactose; UDP-2-acetamido-2-deoxy-L-altruronic acid

## Modules complete in this genome
* dTDP-L-Rha biosynthesis, Glc-1P => dTDP-L-Rha (M00793)

## Related pathways
* Amino sugar and nucleotide sugar metabolism
